AGORA2 Lactobacillus vaginalis ERR2221166, a genome-scale metabolic model of Lactobacillus vaginalis ERR2221166: subsystems with one or two reactions
Reactions are grouped by the subsystem they have in other AGORA2 strains.

Benzoate degradation
- 2-Hydroxymuconate <-> 4-Oxalocrotonate in the cytoplasm. 4-oxalocrotonate tautomerase (EC 5.3.2.6), encoded by ERR2221166.contigs.RAST.CDS.606.
- 2-Carboxy-2,5-dihydro-5-oxofuran-2-acetate + H+ -> 5-Oxo-4,5-dihydrofuran-2-acetate + CO2 in the cytoplasm. 4-carboxymuconolactone decarboxylase (EC 4.1.1.44), encoded by ERR2221166.contigs.RAST.CDS.1342.

Pentose and glucuronate interconversions
- L-arabinitol + NADP+ <-> L-arabinose + H+ + NADPH in the cytoplasm. L-arabinitol:NADP oxidoreductase (EC 1.1.1.21), encoded by ERR2221166.contigs.RAST.CDS.639 or ERR2221166.contigs.RAST.CDS.463 or ERR2221166.contigs.RAST.CDS.1073 or ERR2221166.contigs.RAST.CDS.1618 or ERR2221166.contigs.RAST.CDS.1074.

Tryptophan metabolism
- 2 Acetyl-CoA <-> Acetoacetyl-CoA + CoA in the cytoplasm. Acetyl Coenzyme A C-Acetyltransferase (EC 2.3.1.9), encoded by ERR2221166.contigs.RAST.CDS.1245 or ERR2221166.contigs.RAST.CDS.1245.

Biotin metabolism
- Holocarboxylase (biotin covalent bound to Lys residue of apoC) + ATP + Bicarbonate -> ADP + Carboxybiotin-carboxyl-carrier protein + H+ + phosphate in the cytoplasm. biotin-carboxyl-carrier-protein:carbon-dioxide ligase (ADP-forming), encoded by ERR2221166.contigs.RAST.CDS.1184 and unknown gene and ERR2221166.contigs.RAST.CDS.1186 and ERR2221166.contigs.RAST.CDS.1180.

Ascorbate and aldarate metabolism
- D-glucarate(2-) -> 5-Dehydro-4-deoxy-D-glucarate + H2O in the cytoplasm. glucarate dehydratase (EC 4.2.1.40), encoded by ERR2221166.contigs.RAST.CDS.1266.
- D-glucarate(2-) -> 2-Dehydro-3-deoxy-D-glucarate + H2O in the cytoplasm. D-glucarate hydro-lyase (EC 4.2.1.40), encoded by ERR2221166.contigs.RAST.CDS.1266.

tRNA Charging
- L-Glutamyl-tRNA(Glu) + H+ + NADPH -> L-Glutamate 1-semialdehyde + NADP+ + tRNA (Glu) in the cytoplasm. glutamyl-tRNA reductase (EC 1.2.1.70), no gene assigned.
- ATP + L-glutamate + tRNA (Glu) -> AMP + L-Glutamyl-tRNA(Glu) + Diphosphate in the cytoplasm. Glutamyl-tRNA synthetase (EC 6.1.1.17), encoded by ERR2221166.contigs.RAST.CDS.221.

Glyoxylate and dicarboxylate metabolism
- glyoxylate + H+ + NADH -> glycolate + NAD+ in the cytoplasm. Glycolate dehydrogenase (NAD) (EC 1.1.1.26), encoded by ERR2221166.contigs.RAST.CDS.1053 and ERR2221166.contigs.RAST.CDS.1053.
- glyoxylate + H+ + NADPH -> glycolate + NADP+ in the cytoplasm. Glycolate Dehydrogenase (NADP) (EC 1.1.1.79), encoded by ERR2221166.contigs.RAST.CDS.1053 and ERR2221166.contigs.RAST.CDS.1053.

Miscellaneous
- CO2 + H2O <-> H+ + Bicarbonate in the cytoplasm. Carboxylic Acid Dissociation (EC 4.2.1.1), no gene assigned.

Biosynthesis of siderophore group nonribosomal peptides
- H2O + Isochorismate -> 2,3-Dihydro-2,3-dihydroxybenzoate + Pyruvate in the cytoplasm. isochorismatase (EC 3.3.2.1), encoded by ERR2221166.contigs.RAST.CDS.895.

Oxidative phosphorylation
- H2O + Diphosphate -> H+ + 2 phosphate in the cytoplasm. Inorganic Diphosphatase (EC 3.6.1.1), encoded by ERR2221166.contigs.RAST.CDS.748.

Propanoate metabolism
- phosphate + Propanoyl-CoA -> CoA + Propanoyl phosphate in the cytoplasm. Phosphate acetyltransferase (EC 2.3.1.8), encoded by ERR2221166.contigs.RAST.CDS.1590.
- ADP + Propanoyl phosphate <-> ATP + Propionate in the cytoplasm. Propionate kinase (EC 2.7.2.1), encoded by ERR2221166.contigs.RAST.CDS.381.

Lipoate metabolism
- ATP + Lipoate <-> lipoyl-AMP(1-) + Diphosphate in the cytoplasm. RE1944 (EC 2.3.1.65), encoded by ERR2221166.contigs.RAST.CDS.1799 or ERR2221166.contigs.RAST.CDS.615 or ERR2221166.contigs.RAST.CDS.1027.

Nucleotide sugar metabolism
- dTDP-glucose(2-) -> dTDP-4-dehydro-6-deoxy-alpha-D-glucose(2-) + H2O in the cytoplasm. DTDPglucose 4, 6-Dehydratase (EC 4.2.1.46), encoded by ERR2221166.contigs.RAST.CDS.610.

ROS detoxification
- Hydrogen peroxide + Reduced thioredoxin -> 2 H2O + Oxidized thioredoxin in the cytoplasm. hydrogen peroxide reductase (thioredoxin) (EC 1.11.1.7), encoded by ERR2221166.contigs.RAST.CDS.986 or ERR2221166.contigs.RAST.CDS.401.

Others
- H2O + Peptide-L-methionine + Oxidized thioredoxin <-> Peptide-L-methionine (R)-S-oxide + Reduced thioredoxin in the cytoplasm. Peptide-methionine thioredoxin-disulfide S-oxidoreductase, encoded by ERR2221166.contigs.RAST.CDS.1369.

Sulfur metabolism
- H+ + NADPH + Oxidized thioredoxin <-> NADP+ + Reduced thioredoxin in the cytoplasm. Thioredoxin reductase (EC 1.8.1.9), encoded by ERR2221166.contigs.RAST.CDS.1013 or ERR2221166.contigs.RAST.CDS.1566.

Tyrosine metabolism
- 2-Oxoglutarate + L-tyrosine <-> 3-(4-hydroxyphenyl)pyruvate + L-glutamate in the cytoplasm. Tyrosine Transaminase (EC 2.6.1.1, 2.6.1.5, 2.6.1.57, 2.6.1.9), encoded by ERR2221166.contigs.RAST.CDS.750 or ERR2221166.contigs.RAST.CDS.220 or ERR2221166.contigs.RAST.CDS.1005 or ERR2221166.contigs.RAST.CDS.1327 or ERR2221166.contigs.RAST.CDS.754 or ERR2221166.contigs.RAST.CDS.158.